L-kynurenine degradation in Actinomadura litoris

Class: Amino-acid degradation. Proteins placed by automatic annotation (unreviewed entries).

Sub-pathway: L-alanine and anthranilate from L-kynurenine
Step 1 of 1: kynureninase (EC 3.7.1.3). Genes: kynU (GNZ18_37300, A0A7K1LCQ5)
  L-kynurenine + H2O = anthranilate + L-alanine + H(+) [RHEA:16813]
  3-hydroxy-L-kynurenine + H2O = 3-hydroxyanthranilate + L-alanine + H(+) [RHEA:25143]
Step 1 of 1: kynureninase (EC 3.7.1.3). Genes: kynU (GNZ18_06180, A0A7K1KVG7)
  3-hydroxy-L-kynurenine + H2O = 3-hydroxyanthranilate + L-alanine + H(+) [RHEA:25143]
  L-kynurenine + H2O = anthranilate + L-alanine + H(+) [RHEA:16813]
